Organism: Allium sativum
Source: MapMan bin assignment (PLAZA 5.0)

Genes assigned to this bin (2):
- Asa7G06188
- Asa8G03208

MapMan bin: Lipid metabolism > fatty acid biosynthesis > plastidial fatty acid synthase (ptFAS) system > enoyl-ACP reductase (ER)
Identifier: 5.1.4.5
Parent bin: Lipid metabolism > fatty acid biosynthesis > plastidial fatty acid synthase (ptFAS) system
